Porphyrin metabolism - Treponema pallidum subsp. pallidum Nichols
KEGG pathway tpw00860
Organism: Treponema pallidum subsp. pallidum Nichols (Prokaryotes > Bacteria > Spirochaetota > Treponema)
Projected from a reference pathway through KEGG orthologs, so not all of it need apply to this organism.
Only part of this genome's gene assignments is listed here.
Class: Metabolism > Metabolism of cofactors and vitamins

[Reactions]
  L-Glutamate => L-Glutamyl-tRNA(Glu). tRNA(Glu) + L-Glutamate + ATP <=> L-Glutamyl-tRNA(Glu) + Diphosphate + AMP (R05578, EC 6.1.1.17). Catalysed by glutamyl-tRNA synthetase: gltX (TPANIC_0673).
